Organism: Salvia bowleyana
Source: MapMan bin assignment (PLAZA 5.0)

Genes assigned to this bin (2):
- SalBow3G1150
- SalBow3G3139

MapMan bin: Vesicle trafficking > endocytic trafficking > ESCRT-mediated sorting > ESCRT-III complex > associated component FREE1
Identifier: 22.4.1.3.7
Parent bin: Vesicle trafficking > endocytic trafficking > ESCRT-mediated sorting > ESCRT-III complex
